# Coenzyme metabolism > prenylquinone biosynthesis > ubiquinone biosynthesis > 4-hydroxybenzoate:polyprenyl diphosphate transferase (COQ2)

Organism: Allium sativum
Source: MapMan bin assignment (PLAZA 5.0)

Genes assigned to this bin (1):
- Asa6G02868

Identifier: 7.8.3.1
Parent bin: Coenzyme metabolism > prenylquinone biosynthesis > ubiquinone biosynthesis
